Organism: Capsella grandiflora
Source: PlantRegMap
Method: promoter motif matches that lie in conserved elements or pass the FunTFBS conservation filter

Targets with a functional binding site (FunTFBS) (26):
Cagra.0062s0016 Cagra.4348s0003 Cagra.0134s0006 Cagra.0448s0022 Cagra.1850s0004 Cagra.0922s0010 Cagra.0147s0022 Cagra.3782s0017 Cagra.1225s0042 Cagra.0888s0033 Cagra.1226s0013 Cagra.7458s0001 Cagra.2418s0008 Cagra.0884s0012 Cagra.1742s0024 Cagra.0255s0006 Cagra.0352s0026 Cagra.2515s0031 Cagra.11502s0011 Cagra.0993s0103 Cagra.1968s0048 Cagra.0244s0005 Cagra.0086s0008 Cagra.12113s0007 Cagra.1226s0012
Cagra.0884s0011

Targets with a motif in a conserved element (116):
Cagra.0568s0193, Cagra.16435s0006, Cagra.0096s0087, Cagra.1961s0076, Cagra.0876s0036, Cagra.1150s0004, Cagra.0712s0033, Cagra.2468s0007, Cagra.1365s0040, Cagra.0487s0014, Cagra.3364s0001, Cagra.0612s0075, Cagra.5494s0014, Cagra.1914s0024, Cagra.3517s0004, Cagra.0342s0028, Cagra.2471s0012, Cagra.1504s0036, Cagra.1062s0024, Cagra.1954s0020, Cagra.3954s0016, Cagra.3166s0005, Cagra.2453s0002, Cagra.2564s0020, Cagra.1418s0001,
Cagra.0635s0044, Cagra.0844s0018, Cagra.4395s0141, Cagra.2238s0067, Cagra.1961s0063, Cagra.10840s0016, Cagra.2495s0020, Cagra.12117s0011, Cagra.3706s0024, Cagra.1718s0011, Cagra.6845s0021, Cagra.2111s0001, Cagra.1561s0054, Cagra.4003s0031, Cagra.1562s0010, Cagra.0086s0004, Cagra.1642s0003, Cagra.4849s0004, Cagra.1317s0018, Cagra.1189s0006, Cagra.3782s0019, Cagra.1125s0007, Cagra.0228s0008, Cagra.6745s0011, Cagra.0993s0010,
Cagra.3706s0051, Cagra.3706s0052, Cagra.4586s0009, Cagra.0612s0091, Cagra.7250s0006, Cagra.0716s0011, Cagra.1725s0099, Cagra.0483s0059, Cagra.0483s0058, Cagra.1889s0009, Cagra.1398s0012, Cagra.1103s0009, Cagra.6333s0009, Cagra.1725s0098, Cagra.1642s0025, Cagra.4093s0003, Cagra.2418s0015, Cagra.2969s0006, Cagra.1080s0001, Cagra.3373s0024, Cagra.0483s0025, Cagra.0389s0012, Cagra.0622s0005, Cagra.0926s0040, Cagra.0003s0001,
Cagra.7242s0008, Cagra.1398s0045, Cagra.1317s0068, Cagra.1629s0059, Cagra.0154s0025, Cagra.1822s0013, Cagra.0888s0026, Cagra.3474s0013, Cagra.16070s0002, Cagra.2515s0034, Cagra.0605s0036, Cagra.1226s0053, Cagra.1317s0067, Cagra.3217s0004, Cagra.1659s0006, Cagra.2350s0069, Cagra.0926s0116, Cagra.2492s0001, Cagra.7035s0001, Cagra.12562s0002, Cagra.2238s0068, Cagra.1725s0097, Cagra.0268s0023, Cagra.3285s0014, Cagra.0487s0012,
Cagra.0381s0006, Cagra.1968s0075, Cagra.0568s0192, Cagra.0839s0007, Cagra.3706s0045, Cagra.5557s0001, Cagra.3706s0004, Cagra.2468s0006, Cagra.0612s0102, Cagra.24333s0005, Cagra.0483s0026, Cagra.5013s0002, Cagra.0891s0070, Cagra.15822s0004, Cagra.1365s0001, Cagra.5017s0014

Regulon: Cagra.4137s0022 targets
